# Measles - Trachypithecus francoisi (Francois's langur)
KEGG pathway tfn05162
Organism: Trachypithecus francoisi (Francois's langur) (Eukaryotes > Animals > Mammals > Primates)
Derived from the reference map by orthology, which does not show that the pathway is active here.
Class: Human Diseases > Infectious disease: viral

Measles virus (MV) is highly contagious virus that leads infant death worldwide. Humans are the unique natural reservoir for this virus. MV infection is characterized by virus-induced immune suppression that can lead to increased susceptibility to secondary bacterial and viral infections. The P, V and C proteins act as virulence factors to suppress innate immune response in host by inhibiting signaling for both type I IFN induction and JAK/STAT-mediated interferon-stimulated gene (ISG) induction. Moreover,  H protein expressed on viral particles and binding to SLAM or CD46,  as well as N protein liberated from infected cells and interacting with Fc-gamma R, causes an inhibition of IL-12 synthesis in dendritic cells. IL-12 is a key cytokine inducing cellular immune responses to protect host from the harm caused by pathogenic infections.

## Interactions and regulation (reference wiring, genes placed by orthology)
117075396 [CD46]/117075399 [CD46] binds MSN.
RIGI activates MAVS.
MAVS activates TRAF3 and CHUK/IKBKB/IKBKG.
TRAF3 activates the complex of IKBKE + TBK1.
The complex of IKBKE + TBK1 activates IRF3 by phosphorylation.
IRF3 induces expression of IFNA2 group (IFNA2, IFNA8, 117098645 [IFNA], 117098649 [IFNA], 117098650 [IFNA], 117098651 [IFNA], 117099353 [IFNA], 117099354 [IFNA], 117099357 [IFNA]) and IFNB1.
CHUK/IKBKB/IKBKG activates NFKBIB/NFKBIA.
IFIH1 activates MAVS.
NFKB1/RELA induces expression of IFNA2 group and IFNB1.
TLR4/117086043 [TLR2] activates MYD88.
MYD88 activates IRAK1/IRAK4.
IRAK1/IRAK4 activates TRAF6.
TRAF6 activates the complex of MAP3K7 + TAB2.
The complex of MAP3K7 + TAB2 activates CHUK/IKBKB/IKBKG by phosphorylation.
The complex of MAP3K7 + TAB2 indirectly activates MAPK9/MAPK8/MAPK10.
MAPK9/MAPK8/MAPK10 activates JUN/FOS.
JUN/FOS induces expression of IL1A/IL1B, IL6 and IL12A/IL12B.
TLR7/117082675 [TLR9] activates MYD88.
IRAK1/IRAK4 activates IRF7.
IRF7 induces expression of IFNA2 group and IFNB1.
IFNA8 group (IFNA2, IFNA8, IFNB1, 117098645 [IFNA], 117098649 [IFNA], 117098650 [IFNA], 117098651 [IFNA], 117099353 [IFNA], 117099354 [IFNA], 117099357 [IFNA]) activates IFNAR1/IFNAR2.
IFNAR1/IFNAR2 binds JAK1/TYK2.
JAK1/TYK2 activates STAT1/STAT2 by phosphorylation.
STAT1/STAT2 binds IRF9.
IRF9 induces expression of OAS2/OAS3/OAS1, ADAR, MX2/MX1 and EIF2AK2.
RACK1/117066025 [RACK1]/117082481 [RACK1] binds IFNAR1/IFNAR2 and STAT1/STAT2.
TNFAIP3 inhibits TRAF6.
NFKB1/RELA induces expression of IL1A/IL1B, IL6 and IL12A/IL12B.
EIF2AK2 phosphorylates EIF2S1.
FASLG activates FAS.
FAS activates FADD.
FADD activates CASP8.
CASP8 activates CASP3/117075139 [CASP3]/117083313 [CASP3] and BID.
BID activates BAX and BAK1/117096195 [BAK].
RCHY1 inhibits TP53 by ubiquitination.
TP73 induces expression of BBC3.
TRADD activates FADD.
BAD inhibits BCL2 and BCL2L1.
BCL2 inhibits BAX and BAK1/117096195 [BAK].
117072525 [CYC] group (117072525 [CYC], 117072825 [CYC], 117078921 [CYC], 117078953 [CYC], 117079868 [CYC], 117080718 [CYC], 117081557 [CYC], 117083033 [CYC], 117093380 [CYC], 117096842 [CYC], 117097957 [CYC], 117098492 [CYC]) activates CASP9.
CASP9 activates CASP3/117075139 [CASP3]/117083313 [CASP3].
APAF1 activates CASP9.
CDKN1B inhibits the complex of CCND1 group (CCND1, CCND2, CCND3, CCNE2, CCNE1) + CDK4/CDK6/CDK2.
IL2 activates IL2RA/IL2RB/IL2RG.
IL2RA/IL2RB/IL2RG binds JAK1/JAK3.
JAK1/JAK3 activates STAT3/STAT5A/117066965 [STAT5B] by phosphorylation.
CD28 indirectly activates PIK3R1 group (PIK3R1, PIK3R2, PIK3R3, PIK3CA, PIK3CB, PIK3CD).
PIK3R1 group activates Phosphatidylinositol-3,4,5-trisphosphate.
Phosphatidylinositol-3,4,5-trisphosphate activates AKT1/AKT3/AKT2.
AKT1/AKT3/AKT2 inhibits GSK3B by phosphorylation.
CBLB inhibits PIK3R1 group by ubiquitination.
SLAMF1 inhibits and represses expression of IL12A/IL12B.
FCGR2B inhibits and represses expression of IL12A/IL12B.

## Genes
PIK3CA (117083761): phosphatidylinositol 4,5-bisphosphate 3-kinase catalytic subunit alpha isoform isoform X1 [K00922; EC 2.7.1.153]
PIK3CB (117084122): phosphatidylinositol 4,5-bisphosphate 3-kinase catalytic subunit beta isoform [K00922; EC 2.7.1.153]
PIK3CD (117093348): phosphatidylinositol 4,5-bisphosphate 3-kinase catalytic subunit delta isoform isoform X1 [K00922; EC 2.7.1.153]
APAF1 (117089565): apoptotic protease-activating factor 1 isoform X1 [K02084]
CDK4 (117089862): cyclin-dependent kinase 4 [K02089; EC 2.7.11.22]
CDK6 (117073473): cyclin-dependent kinase 6 [K02091; EC 2.7.11.22]
BAD (117080612): bcl2-associated agonist of cell death [K02158]
BAX (117091541): apoptosis regulator BAX isoform X1 [K02159]
BCL2 (117099723): apoptosis regulator Bcl-2 isoform X1 [K02161]
117075139: caspase-3-like isoform X1 [K02187; EC 3.4.22.56]
117083313: caspase-3-like isoform X1 [K02187; EC 3.4.22.56]
CASP3 (117086196): caspase-3 isoform X1 [K02187; EC 3.4.22.56]
CDK2 (117089961): cyclin-dependent kinase 2 [K02206; EC 2.7.11.22]
FADD (117079989): FAS-associated death domain protein [K02373]
NFKB1 (117085710): nuclear factor NF-kappa-B p105 subunit isoform X1 [K02580]
NFKBIB (117092495): NF-kappa-B inhibitor beta isoform X1 [K02581]
PIK3R1 (117065206): phosphatidylinositol 3-kinase regulatory subunit alpha isoform X1 [K02649]
PIK3R2 (117075022): phosphatidylinositol 3-kinase regulatory subunit beta [K02649]
PIK3R3 (117092662): phosphatidylinositol 3-kinase regulatory subunit gamma isoform X1 [K02649]
GSK3B (117083458): glycogen synthase kinase-3 beta isoform X1 [K03083; EC 2.7.11.26]
CSNK2A1 (117068593): casein kinase II subunit alpha isoform X1 [K03097; EC 2.7.11.1]
CSNK2A2 (117087870): casein kinase II subunit alpha' isoform X1 [K03097; EC 2.7.11.1]
CSNK2B (117086944): casein kinase II subunit beta isoform X1 [K03115]
TRADD (117087931): tumor necrosis factor receptor type 1-associated DEATH domain protein isoform X1 [K03171]
TRAF3 (117071333): TNF receptor-associated factor 3 isoform X1 [K03174]
TRAF6 (117080232): TNF receptor-associated factor 6 [K03175; EC 2.3.2.27]
EIF2S1 (117069444): eukaryotic translation initiation factor 2 subunit 1 [K03237]
EIF3H (117079481): eukaryotic translation initiation factor 3 subunit H [K03247]
HSPA6 (117074574): LOW QUALITY PROTEIN: heat shock 70 kDa protein 6 [K03283]
HSPA8 (117081565): heat shock cognate 71 kDa protein [K03283]
117086685: heat shock cognate 71 kDa protein-like [K03283]
HSPA1A (117086963): LOW QUALITY PROTEIN: heat shock 70 kDa protein 1A [K03283]
HSPA1L (117086964): heat shock 70 kDa protein 1-like [K03283]
117075396: membrane cofactor protein isoform X1 [K04007]
117075399: membrane cofactor protein-like [K04007]
FOS (117069314): proto-oncogene c-Fos [K04379]
IL1A (117062187): interleukin-1 alpha [K04383]
FASLG (117074605): tumor necrosis factor ligand superfamily member 6 [K04389]
FAS (117086221): tumor necrosis factor receptor superfamily member 6 isoform X1 [K04390]
CASP8 (117094661): caspase-8 isoform X1 [K04398; EC 3.4.22.61]
CASP9 (117093253): caspase-9 isoform X1 [K04399; EC 3.4.22.62]
TAB2 (117097302): TGF-beta-activated kinase 1 and MAP3K7-binding protein 2 isoform X1 [K04404]
MAP3K7 (117097099): mitogen-activated protein kinase kinase kinase 7 isoform X1 [K04427; EC 2.7.11.25]
MAPK9 (117065429): mitogen-activated protein kinase 9 isoform X1 [K04440; EC 2.7.11.24]
MAPK8 (117082864): mitogen-activated protein kinase 8 isoform X1 [K04440; EC 2.7.11.24]
MAPK10 (117085362): mitogen-activated protein kinase 10 isoform X1 [K04440; EC 2.7.11.24]
JUN (117091985): transcription factor AP-1 [K04448]
TP53 (117067758): cellular tumor antigen p53 isoform X1 [K04451]
AKT1 (117071286): RAC-alpha serine/threonine-protein kinase [K04456; EC 2.7.11.1]
AKT3 (117076331): RAC-gamma serine/threonine-protein kinase isoform X1 [K04456; EC 2.7.11.1]
AKT2 (117091956): RAC-beta serine/threonine-protein kinase isoform X1 [K04456; EC 2.7.11.1]
CHUK (117068535): inhibitor of nuclear factor kappa-B kinase subunit alpha isoform X1 [K04467; EC 2.7.11.10]
CCND1 (117081518): G1/S-specific cyclin-D1 [K04503]
IL1B (117062188): interleukin-1 beta [K04519]
BCL2L1 (117068616): bcl-2-like protein 1 isoform X1 [K04570]
STAT3 (117066962): signal transducer and activator of transcription 3 isoform X1 [K04692]
IRF9 (117069921): interferon regulatory factor 9 isoform X1 [K04693]
BID (117096070): BH3-interacting domain death agonist isoform X1 [K04726]
MYD88 (117083885): myeloid differentiation primary response protein MyD88 isoform X1 [K04729]
IRAK1 (117063914): LOW QUALITY PROTEIN: interleukin-1 receptor-associated kinase 1 [K04730; EC 2.7.11.1]
IRAK4 (117090258): interleukin-1 receptor-associated kinase 4 isoform X1 [K04733; EC 2.7.11.1]
NFKBIA (117069810): NF-kappa-B inhibitor alpha [K04734]
RELA (117081405): transcription factor p65 [K04735]
IL2RA (117082099): interleukin-2 receptor subunit alpha isoform X1 [K05068]
IL2RB (117070006): interleukin-2 receptor subunit beta isoform X1 [K05069]
IL2RG (117077624): cytokine receptor common subunit gamma isoform X1 [K05070]
IFNAR1 (117095712): interferon alpha/beta receptor 1 isoform X1 [K05130]
IFNAR2 (117095709): interferon alpha/beta receptor 2 isoform X1 [K05131]
TLR7 (117077597): LOW QUALITY PROTEIN: toll-like receptor 7 [K05404]
IL6 (117072793): interleukin-6 isoform X1 [K05405]
IL12A (117079203): interleukin-12 subunit alpha [K05406]
TBK1 (117089816): serine/threonine-protein kinase TBK1 isoform X1 [K05410; EC 2.7.11.10]
IRF3 (117091591): interferon regulatory factor 3 isoform X1 [K05411]
117098645: interferon alpha-4-like [K05414]
117098649: interferon alpha-6 [K05414]
117098650: interferon alpha-1/13 [K05414]
117098651: interferon alpha-1/13-like [K05414]
IFNA2 (117098652): interferon alpha-2 [K05414]
117099353: interferon alpha-4 [K05414]
117099354: interferon alpha-14 [K05414]
IFNA8 (117099355): interferon alpha-8 [K05414]
117099357: interferon alpha-1/13 [K05414]
IFNB1 (117098642): interferon beta [K05415]
IL12B (117065537): interleukin-12 subunit beta [K05425]
IL2 (117084792): interleukin-2 [K05429]
MSN (117077445): moesin isoform X1 [K05763]
CD3D (117080882): T-cell surface glycoprotein CD3 delta chain isoform X1 [K06450]
CD3E (117080881): T-cell surface glycoprotein CD3 epsilon chain [K06451]
CD3G (117080880): T-cell surface glycoprotein CD3 gamma chain [K06452]
CD28 (117094623): T-cell-specific surface glycoprotein CD28 isoform X1 [K06470]
SLAMF1 (117075089): signaling lymphocytic activation molecule isoform X1 [K06536]
117075203: CD209 antigen isoform X1 [K06563]
117075204: CD209 antigen-like protein 2 isoform X1 [K06563]
CDKN1B (117090495): cyclin-dependent kinase inhibitor 1B isoform X1 [K06624]
CCNE2 (117079029): G1/S-specific cyclin-E2 isoform X1 [K06626]
CCNE1 (117092263): G1/S-specific cyclin-E1 isoform X1 [K06626]
IKBKB (117095630): inhibitor of nuclear factor kappa-B kinase subunit beta isoform X1 [K07209; EC 2.7.11.10]
IKBKG (117078341): LOW QUALITY PROTEIN: NF-kappa-B essential modulator [K07210]
IKBKE (117074249): inhibitor of nuclear factor kappa-B kinase subunit epsilon isoform X1 [K07211; EC 2.7.11.10]
RAB9A (117078046): Ras-related protein Rab-9A [K07899]
RAB9B (117078159): Ras-related protein Rab-9B [K07900]
117072525: cytochrome c [K08738]
117072825: cytochrome c [K08738]
117078921: cytochrome c [K08738]
117078953: cytochrome c [K08738]
117079868: cytochrome c [K08738]
117080718: cytochrome c [K08738]
117081557: cytochrome c [K08738]
117083033: cytochrome c [K08738]
117093380: cytochrome c [K08738]
117096842: cytochrome c [K08738]
117097957: cytochrome c [K08738]
117098492: cytochrome c [K08738]
IRF7 (117079841): interferon regulatory factor 7 isoform X1 [K09447]
BBC3 (117091464): bcl-2-binding component 3 isoform X1 [K10132]
RCHY1 (117085473): RING finger and CHY zinc finger domain-containing protein 1 isoform X1 [K10144; EC 2.3.2.27]
TP73 (117074425): tumor protein p73 isoform X1 [K10148]
CCND2 (117090678): G1/S-specific cyclin-D2 [K10151]
CCND3 (117087209): G1/S-specific cyclin-D3 isoform X1 [K10152]
117086043: toll-like receptor 2 [K10159]
TLR4 (117098762): toll-like receptor 4 isoform X1 [K10160]
117082675: toll-like receptor 9 isoform X1 [K10161]
117072419: T-cell receptor beta chain V region [K10785]
117072420: T-cell receptor beta chain V region [K10785]
JAK1 (117092033): tyrosine-protein kinase JAK1 isoform X1 [K11217; EC 2.7.10.2]
JAK3 (117076455): tyrosine-protein kinase JAK3 isoform X1 [K11218; EC 2.7.10.2]
TYK2 (117076194): non-receptor tyrosine-protein kinase TYK2 isoform X1 [K11219; EC 2.7.10.2]
STAT1 (117094713): signal transducer and activator of transcription 1-alpha/beta [K11220]
STAT2 (117089929): signal transducer and activator of transcription 2 isoform X1 [K11221]
STAT5A (117066964): LOW QUALITY PROTEIN: signal transducer and activator of transcription 5A [K11223]
117066965: signal transducer and activator of transcription 5B isoform X1 [K11224]
TNFAIP3 (117097467): tumor necrosis factor alpha-induced protein 3 isoform X1 [K11859; EC 3.4.19.12]
FCGR2B (117074577): low affinity immunoglobulin gamma Fc region receptor II-b isoform X1 [K12560]
RIGI (117098707): probable ATP-dependent RNA helicase DDX58 isoform X1 [K12646; EC 5.6.2.6]
IFIH1 (117094941): interferon-induced helicase C domain-containing protein 1 isoform X1 [K12647; EC 5.6.2.6]
MAVS (117068514): mitochondrial antiviral-signaling protein isoform X1 [K12648]
ADAR (117075904): double-stranded RNA-specific adenosine deaminase isoform X1 [K12968; EC 3.5.4.37]
BAK1 (117087056): bcl-2 homologous antagonist/killer [K14021]
117096195: bcl-2 homologous antagonist/killer-like [K14021]
OAS2 (117089372): 2'-5'-oligoadenylate synthase 2 [K14216; EC 2.7.7.84]
OAS3 (117089373): 2'-5'-oligoadenylate synthase 3 isoform X1 [K14216; EC 2.7.7.84]
OAS1 (117089374): 2'-5'-oligoadenylate synthase 1 isoform X1 [K14216; EC 2.7.7.84]
RACK1 (117064794): LOW QUALITY PROTEIN: receptor of activated protein C kinase 1 [K14753]
117066025: receptor of activated protein C kinase 1-like [K14753]
117082481: receptor of activated protein C kinase 1 [K14753]
MX2 (117095809): interferon-induced GTP-binding protein Mx2 [K14754]
MX1 (117095810): interferon-induced GTP-binding protein Mx1 [K14754]
EIF2AK2 (117062468): LOW QUALITY PROTEIN: interferon-induced, double-stranded RNA-activated protein kinase [K16195; EC 2.7.11.1]
CBLB (117083570): E3 ubiquitin-protein ligase CBL-B isoform X1 [K22517; EC 2.3.2.27]
